One subsystem of 2795027.4 (emmamglass/ProbioticsAndWomensHealth), a genome-scale metabolic model of Capnocytophaga periodontitidis: 18 reactions and 21 genes.
The model file names no subsystems; reactions are grouped by the subsystem or pathway that their identifiers have in BiGG, VMH, KEGG or MetaCyc, so a group may be only a fragment of its pathway.
Identifiers like ptp:RCA23_c30470 are KEGG genes, often of other species, which seem to stand in for this genome's matching genes.

1. Shikimate 5-Dehydrogenase, EC 1.1.1.25, 1.1.1.282
   Shikimate + NADP <=> 3-Dehydroshikimate + NADPH + H+  (cytosol)
   Genes: ptp:RCA23_c30470 or capn:CBG49_08305

2. 3-DEHYDROQUINATE-DEHYDRATASE-RXN, EC 4.2.1.10
   5-Dehydroquinate <=> H2O + 3-Dehydroshikimate  (cytosol)
   Genes: capn:CBG49_11240

3. ATP:shikimate 3-phosphotransferase, EC 2.7.1.71
   ATP + Shikimate <=> ADP + H+ + 3-phosphoshikimate  (cytosol)
   Genes: capn:CBG49_11620 or cgra:CGRAC_1810

4. 3-Phosphoshikimate 1-Carboxyvinyltransferase, EC 2.5.1.19
   3-phosphoshikimate + Phosphoenolpyruvate => 5-O--1-Carboxyvinyl-3-phosphoshikimate + Phosphate  (cytosol)
   Genes: rar:RIA_1481 or elt:FGE20_03965 or capn:CBG49_14095

5. Chorismate Synthase, EC 4.2.3.5
   5-O--1-Carboxyvinyl-3-phosphoshikimate => Phosphate + Chorismate  (cytosol)
   Genes: capn:CBG49_09720

6. ANS, EC 4.1.3.27
   L-Glutamine + Chorismate => Pyruvate + L-Glutamate + H+ + Anthranilate  (cytosol)
   Genes: capn:CBG49_06300 or capn:CBG49_06305

7. ANPRT, EC 2.4.2.18
   Anthranilate + PRPP => N-5-phosphoribosyl-anthranilate + PPi + H+  (cytosol)
   Genes: daa:AKL17_1428 or capn:CBG49_06300

8. Pra Isomerase, EC 5.3.1.24
   N-5-phosphoribosyl-anthranilate <=> 1-(2-carboxyphenylamino)-1-deoxyribulose 5-phosphate  (cytosol)
   Genes: capn:CBG49_06285

9. 1-(2-Carboxyphenylamino)-1-deoxy-D-ribulose-5-phosphate, EC 4.1.1.48
   1-(2-carboxyphenylamino)-1-deoxyribulose 5-phosphate + H+ => H2O + CO2 + Indoleglycerol phosphate  (cytosol)
   Genes: capn:CBG49_06295

10. (1S,2R)-1-C-(Indol-3-Yl)Glycerol 3-Phosphate D-Glyceraldehyde-3-Phosphate-Lyase, EC 4.1.2.8, 4.2.1.20
   Indoleglycerol phosphate <=> indol + Glyceraldehyde3-phosphate  (cytosol)
   Genes: capn:CBG49_06280 or capn:CBG49_06275

11. L-Serine hydro-lyase (adding indoleglycerol-phosphate), EC 4.2.1.122, 4.2.1.20
   L-Serine + indol => L-Tryptophan + H2O  (cytosol)
   Genes: capn:CBG49_06280 or capn:CBG49_06275

12. Chorismate Pyruvate-Lyase (Amino-Accepting; Anthranilate-Forming), EC 4.1.3.27
   NH3 + Chorismate => H2O + Pyruvate + H+ + Anthranilate  (cytosol)
   Genes: capn:CBG49_06300 or capn:CBG49_06305

13. Chorismate Mutase, EC 5.4.99.5
   Chorismate => Prephenate  (cytosol)
   Genes: capn:CBG49_06740

14. Prephenate Dehydrogenase, EC 1.3.1.12
   Prephenate + NAD => p-hydroxyphenylpyruvate + NADH + CO2  (cytosol)
   Genes: capn:CBG49_05225

15. Prephenate Dehydratase, EC 4.2.1.51, 4.2.1.91
   H+ + Prephenate => H2O + CO2 + Phenylpyruvate  (cytosol)
   Genes: capn:CBG49_02585

16. L-arogenate:2-oxoglutarate aminotransferase, EC 2.6.1.57, 2.6.1.78
   Oxaloacetate + Pretyrosine <=> L-Aspartate + Prephenate  (cytosol)
   Genes: mdv:C5Q96_00430

17. L-Arogenate hydro-lyase (decarboxylating), EC 4.2.1.51, 4.2.1.91
   Pretyrosine + H+ => H2O + CO2 + L-Phenylalanine  (cytosol)
   Genes: capn:CBG49_02585

18. 3-Dehydroquinate-Synthase-Rxn.D, EC 4.2.3.4
   DAHP => Phosphate + 5-Dehydroquinate  (cytosol)
   Genes: capn:CBG49_12765

Genes: ptp:RCA23_c30470, capn:CBG49_08305, rar:RIA_1481, elt:FGE20_03965, capn:CBG49_14095, daa:AKL17_1428, capn:CBG49_06300, capn:CBG49_06305, capn:CBG49_06280, capn:CBG49_06275, capn:CBG49_11240, capn:CBG49_05225, capn:CBG49_11620, cgra:CGRAC_1810, capn:CBG49_06295, capn:CBG49_06285, capn:CBG49_02585, capn:CBG49_09720, capn:CBG49_06740, mdv:C5Q96_00430, capn:CBG49_12765

Subsystem: Phenylalanine, tyrosine and tryptophan biosynthesis